Arginine and proline metabolism - Yoonia algicola
KEGG pathway yag00330
Organism: Yoonia algicola (Prokaryotes > Bacteria > Alphaproteobacteria > Yoonia)
Projected from a reference pathway through KEGG orthologs, so not all of it need apply to this organism.
Only part of this genome's gene assignments is listed here.
Class: Metabolism > Amino acid metabolism

Proline biosynthesis, glutamate => proline (module M00015, complete in this genome)
1) L-Glutamate => L-Glutamyl 5-phosphate. ATP + L-Glutamate <=> ADP + L-Glutamyl 5-phosphate (R00239, EC 2.7.2.11). Catalysed by glutamate 5-kinase: proB (AABB28_04850), proB (AABB28_16150).
2) L-Glutamyl 5-phosphate => L-Glutamate 5-semialdehyde. Reaction R03313.
3) L-Glutamate 5-semialdehyde <=> (S)-1-Pyrroline-5-carboxylate. L-Glutamate 5-semialdehyde <=> (S)-1-Pyrroline-5-carboxylate + H2O (R03314). Non-enzymatic.
4) (S)-1-Pyrroline-5-carboxylate <=> L-Proline. L-Proline + NADP+ <=> (S)-1-Pyrroline-5-carboxylate + NADPH + H+ (R01251, EC 1.5.1.2). Catalysed by pyrroline-5-carboxylate reductase: proC (AABB28_16145).

Proline degradation, proline => glutamate (module M00970, complete in this genome)
1) L-Proline => (S)-1-Pyrroline-5-carboxylate. L-Proline + Quinone <=> (S)-1-Pyrroline-5-carboxylate + Hydroquinone (R01253, EC 1.5.5.2). Catalysed by RHH-type transcriptional regulator, proline utilization regulon repressor / proline dehydrogenase / delta 1-pyrroline-5-carboxylate dehydrogenase: putA (AABB28_00235).
2) (S)-1-Pyrroline-5-carboxylate <=> L-Glutamate 5-semialdehyde. L-Glutamate 5-semialdehyde <=> (S)-1-Pyrroline-5-carboxylate + H2O (R03314). Non-enzymatic.
3) L-Glutamate 5-semialdehyde => L-Glutamate. L-Glutamate 5-semialdehyde + NADP+ + H2O <=> L-Glutamate + NADPH + H+ (R13148, EC 1.2.1.88). Catalysed by RHH-type transcriptional regulator, proline utilization regulon repressor / proline dehydrogenase / delta 1-pyrroline-5-carboxylate dehydrogenase: putA.

Further reactions
* Agmatine => Putrescine. Agmatine + H2O <=> Putrescine + Urea (R01157, EC 3.5.3.11). Catalysed by agmatinase: speB (AABB28_06090), speB (AABB28_07005).
* N4-Acetylaminobutanal => 4-Acetamidobutanoate. N4-Acetylaminobutanal + NAD+ + H2O <=> 4-Acetamidobutanoate + NADH + H+ (R05050, EC 1.2.1.3). Catalysed by aldehyde dehydrogenase (NAD+): AABB28_17210.
* gamma-L-Glutamylputrescine => gamma-Glutamyl-gamma-aminobutyraldehyde. gamma-L-Glutamylputrescine + H2O + Oxygen <=> gamma-Glutamyl-gamma-aminobutyraldehyde + Ammonia + Hydrogen peroxide (R07415, EC 1.4.3.-). Catalysed by gamma-glutamylputrescine oxidase: AABB28_15990.
* (S)-1-Pyrroline-5-carboxylate <=> L-Proline. L-Proline + NAD+ <=> (S)-1-Pyrroline-5-carboxylate + NADH + H+ (R01248, EC 1.5.1.2). Catalysed by pyrroline-5-carboxylate reductase: proC.
* L-Arginine => L-Ornithine. L-Arginine + H2O <=> L-Ornithine + Urea (R00551, EC 3.5.3.1). Catalysed by arginase: rocF (AABB28_05025).
* 4-Guanidinobutanoate <=> 4-Aminobutanoate. 4-Guanidinobutanoate + H2O <=> 4-Aminobutanoate + Urea (R01990, EC 3.5.3.7). Catalysed by guanidinobutyrase: speB (AABB28_06085).
* 4-Aminobutyraldehyde => 4-Aminobutanoate. 4-Aminobutyraldehyde + NADP+ + H2O <=> 4-Aminobutanoate + NADPH + H+ (R01986, EC 1.2.1.3). Catalysed by aldehyde dehydrogenase (NAD+): AABB28_17210.
* 4-Aminobutyraldehyde => 4-Aminobutanoate. 4-Aminobutyraldehyde + NAD+ + H2O <=> 4-Aminobutanoate + NADH + H+ (R02549, EC 1.2.1.3). Catalysed by aldehyde dehydrogenase (NAD+): AABB28_17210.
* N-Methylhydantoin <=> N-Carbamoylsarcosine. ATP + N-Methylhydantoin + 2 H2O <=> ADP + Orthophosphate + N-Carbamoylsarcosine (R03187, EC 3.5.2.14). Catalysed by N-methylhydantoinase A: AABB28_00650; N-methylhydantoinase B: AABB28_00655.
* L-Glutamate 5-semialdehyde => L-Glutamate. L-Glutamate 5-semialdehyde + NAD+ + H2O <=> L-Glutamate + NADH + H+ (R00245, EC 1.2.1.88). Catalysed by RHH-type transcriptional regulator, proline utilization regulon repressor / proline dehydrogenase / delta 1-pyrroline-5-carboxylate dehydrogenase: putA.
* (S)-1-Pyrroline-5-carboxylate => L-Glutamate. (S)-1-Pyrroline-5-carboxylate + NAD+ + 2 H2O <=> L-Glutamate + NADH + H+ (R00707, EC 1.2.1.88). Catalysed by RHH-type transcriptional regulator, proline utilization regulon repressor / proline dehydrogenase / delta 1-pyrroline-5-carboxylate dehydrogenase: putA.
* L-1-Pyrroline-3-hydroxy-5-carboxylate => Hydroxyproline. Hydroxyproline + NAD+ <=> L-1-Pyrroline-3-hydroxy-5-carboxylate + NADH + H+ (R03291, EC 1.5.1.2). Catalysed by pyrroline-5-carboxylate reductase: proC.
* L-1-Pyrroline-3-hydroxy-5-carboxylate => Hydroxyproline. Hydroxyproline + NADP+ <=> L-1-Pyrroline-3-hydroxy-5-carboxylate + NADPH + H+ (R03293, EC 1.5.1.2). Catalysed by pyrroline-5-carboxylate reductase: proC.
* L-4-Hydroxyglutamate semialdehyde => L-erythro-4-Hydroxyglutamate. L-erythro-4-Hydroxyglutamate + NADH + H+ <=> L-4-Hydroxyglutamate semialdehyde + NAD+ + H2O (R05051, EC 1.2.1.88). Catalysed by RHH-type transcriptional regulator, proline utilization regulon repressor / proline dehydrogenase / delta 1-pyrroline-5-carboxylate dehydrogenase: putA.
* L-erythro-4-Hydroxyglutamate => (4R)-4-Hydroxy-2-oxoglutarate. D-Aspartate + (4R)-4-Hydroxy-2-oxoglutarate <=> Oxaloacetate + L-erythro-4-Hydroxyglutamate (R05053, EC 2.6.1.21). Catalysed by D-alanine transaminase: AABB28_12255.
* L-1-Pyrroline-3-hydroxy-5-carboxylate => L-erythro-4-Hydroxyglutamate. L-1-Pyrroline-3-hydroxy-5-carboxylate + NAD+ + 2 H2O <=> L-erythro-4-Hydroxyglutamate + NADH + H+ (R04444, EC 1.2.1.88). Catalysed by RHH-type transcriptional regulator, proline utilization regulon repressor / proline dehydrogenase / delta 1-pyrroline-5-carboxylate dehydrogenase: putA.
* L-1-Pyrroline-3-hydroxy-5-carboxylate => L-erythro-4-Hydroxyglutamate. L-1-Pyrroline-3-hydroxy-5-carboxylate + NADP+ + 2 H2O <=> L-erythro-4-Hydroxyglutamate + NADPH + H+ (R04445, EC 1.2.1.88). Catalysed by RHH-type transcriptional regulator, proline utilization regulon repressor / proline dehydrogenase / delta 1-pyrroline-5-carboxylate dehydrogenase: putA.
* Peptide => L-Proline. Peptide + H2O <=> L-Proline + Peptide (R00135, EC 3.4.11.5). Catalysed by proline iminopeptidase: pip (AABB28_14130).

Modules complete in this genome
* Proline biosynthesis, glutamate => proline (M00015)
* Proline degradation, proline => glutamate (M00970)
